Glycerolipid metabolism in unclassified Acidaminococcaceae (metagenomic species pangenome msp_0119)
Subsystem of Gut microbiome atlas model msp_0119, a genome-scale metabolic model of unclassified Acidaminococcaceae (metagenomic species pangenome msp_0119). It holds 13 reactions.
The model file names no subsystems; reactions are grouped by the subsystem or pathway that their identifiers have in BiGG, VMH, KEGG or MetaCyc, so a group may be only a fragment of its pathway.

reaction | equation | compartment | EC | gene rule | PMID
ATP:glycerone phosphotransferase | ATP + Glycerone -> ADP + Glycerone-phosphate | cytosol | 2.7.1.29 | - | -
Glycerol:NAD+ oxidoreductase | NADH + H+ + Glycerone -> NAD + Glycerol | cytosol | 1.1.1.6 | - | -
ATP:glycerol 3-phosphotransferase | ATP + Glycerol -> ADP + Glycerol-3-phosphate | cytosol | 2.7.1.30 | - | -
acyl-CoA:sn-glycerol-3-phosphate 1-O-acyltransferase | Glycerol-3-phosphate + Acyl-CoA -> CoA + 1-Acyl-sn-glycerol 3-phosphate | cytosol | 2.3.1.15 | - | -
1-acylglycerol-3-phosphate O-acyltransferase | 1-Acyl-sn-glycerol 3-phosphate + Acyl-CoA -> CoA + 1,2-diacyl-sn-glycerol 3-phosphate | cytosol | 2.3.1.51 | - | -
Glycerol:NAD+ oxidoreductase | NADH + H+ + D-Glyceraldehyde -> NAD + Glycerol | cytosol | 1.1.1.1, 1.1.1.2, 1.1.1.21, 1.1.1.72 | - | -
Glycerol:NADP+ oxidoreductase | NADPH + H+ + D-Glyceraldehyde -> NADP + Glycerol | cytosol | 1.1.1.1, 1.1.1.2, 1.1.1.21, 1.1.1.72 | - | -
propane-1,3-diol:NAD+ 1-oxidoreductase | NADH + H+ + 3-Hydroxypropanal -> NAD + 1,3-Propanediol | cytosol | 1.1.1.202 | - | -
Digalactosyl-diacylglycerol galactohydrolase | H2O + DGDG -> Galactose + MGDG | cytosol | 3.2.1.22 | - | -
ATP:1,2-diacylglycerol 3-phosphotransferase | ATP + 1,2-Diacyl-sn-glycerol -> ADP + 1,2-diacyl-sn-glycerol 3-phosphate | cytosol | 2.7.1.107 | - | -
UDPglucose:1,2-diacylglycerol 3-D-glucosyltransferase | UDP-glucose + 1,2-Diacyl-sn-glycerol <-> UDP + Glcbeta1->3acyl2Gro | cytosol | 2.4.1.157 | - | -
Diglucosyl diacylglycerol synthase | UDP-glucose + Glcbeta1->3acyl2Gro <-> UDP + Diglucosyl-diacylglycerol | cytosol | 2.4.1.- | - | -
Phosphatidylglycerol:membrane-derived-oligosaccharide-D-glucose | Phosphatidylglycerol + Diglucosyl-diacylglycerol <-> 1,2-Diacyl-sn-glycerol + Glycerophosphoglycoglycerolipid | cytosol | 2.7.8.20 | - | -